# Protein translocation > nucleus > nucleocytoplasmic transport > cargo receptor activities > transport karyopherin (XPO5)

Organism: Arabidopsis thaliana
Source: MapMan bin assignment (PLAZA 5.0)

Genes assigned to this bin (1):
- HST

Identifier: 23.5.1.2.13
Parent bin: Protein translocation > nucleus > nucleocytoplasmic transport > cargo receptor activities
